MapMan bin: Protein biosynthesis > ribosome biogenesis > small ribosomal subunit (SSU) > SSU processome > pre-40S ribosomal subunit nuclear export
Species: Lactuca sativa
Database: MapMan bin assignment (PLAZA 5.0)
Identifier: 17.1.3.2.2
Parent bin: Protein biosynthesis > ribosome biogenesis > small ribosomal subunit (SSU) > SSU processome
Child terms with annotated genes: Protein biosynthesis > ribosome biogenesis > small ribosomal subunit (SSU) > SSU processome > pre-40S ribosomal subunit nuclear export > export factor (Ltv1) (1); Protein biosynthesis > ribosome biogenesis > small ribosomal subunit (SSU) > SSU processome > pre-40S ribosomal subunit nuclear export > export factor (Dim2) (1); Protein biosynthesis > ribosome biogenesis > small ribosomal subunit (SSU) > SSU processome > pre-40S ribosomal subunit nuclear export > protein kinase (RIO2) (1)

Protein biosynthesis > ribosome biogenesis > small ribosomal subunit (SSU) > SSU processome > pre-40S ribosomal subunit nuclear export > export factor (Ltv1) (1):
Lsat_1_v5_gn_4_116341

Protein biosynthesis > ribosome biogenesis > small ribosomal subunit (SSU) > SSU processome > pre-40S ribosomal subunit nuclear export > export factor (Dim2) (1):
Lsat_1_v5_gn_5_681

Protein biosynthesis > ribosome biogenesis > small ribosomal subunit (SSU) > SSU processome > pre-40S ribosomal subunit nuclear export > protein kinase (RIO2) (1):
- Lsat_1_v5_gn_5_33821
